Isoprenoid biosynthesis in Pelagovum pacificum SM1903

Genome GCF_016134045.1 (Alphaproteobacteria); 11 of 18 orthologous groups present.

- GlpA, Glycerol-3-phosphate dehydrogenase (COG0578; EC 1.1.5.3): I8N54_RS07840 (WP_140193094.1, 517 aa), I8N54_RS11325 (WP_140192457.1, 502 aa)
- GpsA, Glycerol-3-phosphate dehydrogenase (COG0240; EC 1.1.1.94): I8N54_RS18535 (WP_140195152.1, 319 aa)
- DAK1, Dihydroxyacetone kinase (COG2376; EC 2.7.1.29;EC 2.7.1.121): I8N54_RS11315 (WP_140192459.1, 576 aa)
- LldD, Isopentenyl-diphosphate delta-isomerase (COG1304; EC 5.3.3.2): I8N54_RS16225 (WP_140196349.1, 388 aa)
- Dxr, 1-deoxy-D-xylulose 5-phosphate reductoisomerase (COG0743; EC 1.1.1.267): I8N54_RS08240 (WP_140193023.1, 390 aa)
- IspA, Geranylgeranyl pyrophosphate synthase (COG0142; EC 2.5.1.10): I8N54_RS00130 (WP_140194599.1, 287 aa), I8N54_RS17450 (WP_140196785.1, 332 aa)
- IspD, 2-C-methyl-D-erythritol 4-phosphate cytidylyltransferase (COG1211; EC 2.7.7.60): I8N54_RS09565 (WP_140192781.1, 371 aa)
- IspE, 4-diphosphocytidyl-2-C-methyl-D-erythritol 2-phosphate synthase (COG1947; EC 2.7.1.148): I8N54_RS17445 (WP_140196783.1, 293 aa)
- IspF, 2-C-methyl-D-erythritol 2,4-cyclodiphosphate synthase (COG0245; EC 4.6.1.12): I8N54_RS09565 (WP_140192781.1, 371 aa)
- IspG, 4-hydroxy-3-methylbut-2-enyl diphosphate synthase IspG/GcpE (COG0821; EC 1.17.7.1;EC 1.17.7.3): I8N54_RS09255 (WP_140192839.1, 381 aa)
- IspH, 4-Hydroxy-3-methylbut-2-enyl diphosphate reductase IspH (COG0761; EC 1.17.7.4): I8N54_RS01425 (WP_140194290.1, 316 aa)
Not found in this genome: GldA (COG0371), PksG (COG3425), HMG1 (COG1257), ERG12 (COG1577), ERG8 (COG3890), MVD1 (COG3407), Idi (COG1443)
